A KEGG organism pathway
Organism: Streptomyces chartreusis (Prokaryotes > Bacteria > Actinomycetota > Streptomyces)
Genes are placed on KEGG's reference pathway by orthology. The organism may not use every step.

## Genes
- CP983_41360: arginase family protein [K01476; EC 3.5.3.1]
- CP983_08110: arginase family protein [K01476; EC 3.5.3.1]
- CP983_00480: type III PLP-dependent enzyme [K01581; EC 4.1.1.17]

The pathway described above: Efferocytosis - Streptomyces chartreusis
KEGG pathway scha04148
Class: Cellular Processes > Transport and catabolism
